# WALNUT_00020277 targets

Organism: Juglans regia
Source: PlantRegMap
Method: promoter scan with the factor's binding motif, no further support

Genes with the motif in their promoter (175):
WALNUT_00000024 WALNUT_00000027 WALNUT_00000148 WALNUT_00000599 WALNUT_00000640 WALNUT_00000643 WALNUT_00000684 WALNUT_00001015 WALNUT_00001134 WALNUT_00001641 WALNUT_00001990 WALNUT_00002017 WALNUT_00002074 WALNUT_00002256 WALNUT_00002363 WALNUT_00002728 WALNUT_00002874 WALNUT_00003059 WALNUT_00003163 WALNUT_00003181 WALNUT_00003318 WALNUT_00003692 WALNUT_00003699 WALNUT_00003818 WALNUT_00003883
WALNUT_00004158 WALNUT_00004358 WALNUT_00004416 WALNUT_00004468 WALNUT_00004569 WALNUT_00004626 WALNUT_00004676 WALNUT_00004715 WALNUT_00004831 WALNUT_00004997 WALNUT_00005100 WALNUT_00005208 WALNUT_00005338 WALNUT_00005443 WALNUT_00005518 WALNUT_00005521 WALNUT_00005625 WALNUT_00005691 WALNUT_00005808 WALNUT_00006432 WALNUT_00006542 WALNUT_00007436 WALNUT_00007841 WALNUT_00007877 WALNUT_00008430
WALNUT_00008592 WALNUT_00008659 WALNUT_00008695 WALNUT_00008811 WALNUT_00008954 WALNUT_00009287 WALNUT_00009443 WALNUT_00009462 WALNUT_00009505 WALNUT_00009662 WALNUT_00010056 WALNUT_00010199 WALNUT_00010216 WALNUT_00010289 WALNUT_00010313 WALNUT_00010470 WALNUT_00011100 WALNUT_00011701 WALNUT_00011826 WALNUT_00011890 WALNUT_00012107 WALNUT_00012271 WALNUT_00012314 WALNUT_00012365 WALNUT_00013189
WALNUT_00013257 WALNUT_00013821 WALNUT_00014205 WALNUT_00014206 WALNUT_00014622 WALNUT_00014879 WALNUT_00014922 WALNUT_00014923 WALNUT_00015113 WALNUT_00015220 WALNUT_00015517 WALNUT_00015534 WALNUT_00015656 WALNUT_00015694 WALNUT_00016146 WALNUT_00016179 WALNUT_00016260 WALNUT_00016533 WALNUT_00016813 WALNUT_00016830 WALNUT_00016892 WALNUT_00017200 WALNUT_00017494 WALNUT_00017685 WALNUT_00017724
WALNUT_00017774 WALNUT_00018004 WALNUT_00018247 WALNUT_00018317 WALNUT_00018947 WALNUT_00019103 WALNUT_00019140 WALNUT_00019226 WALNUT_00019338 WALNUT_00019408 WALNUT_00019529 WALNUT_00019609 WALNUT_00019987 WALNUT_00020031 WALNUT_00020056 WALNUT_00020301 WALNUT_00020367 WALNUT_00020457 WALNUT_00020855 WALNUT_00020904 WALNUT_00021252 WALNUT_00021267 WALNUT_00021379 WALNUT_00021546 WALNUT_00021990
WALNUT_00022003 WALNUT_00022060 WALNUT_00022067 WALNUT_00022276 WALNUT_00022599 WALNUT_00022760 WALNUT_00022860 WALNUT_00023112 WALNUT_00023121 WALNUT_00023749 WALNUT_00024069 WALNUT_00024081 WALNUT_00024096 WALNUT_00024405 WALNUT_00024674 WALNUT_00024961 WALNUT_00025230 WALNUT_00025242 WALNUT_00025323 WALNUT_00025420 WALNUT_00025488 WALNUT_00025621 WALNUT_00025665 WALNUT_00025701 WALNUT_00025741
WALNUT_00025815 WALNUT_00026022 WALNUT_00026037 WALNUT_00026526 WALNUT_00026868 WALNUT_00027153 WALNUT_00027229 WALNUT_00027258 WALNUT_00027919 WALNUT_00027988 WALNUT_00028494 WALNUT_00028897 WALNUT_00029190 WALNUT_00029400 WALNUT_00029703 WALNUT_00029868 WALNUT_00030130 WALNUT_00030221 WALNUT_00030314 WALNUT_00030859 WALNUT_00031212 WALNUT_00031376 WALNUT_00031380 WALNUT_00031586 WALNUT_00031756
